Pentose and glucuronate interconversions in Ruthenibacterium lactatiformans 668
Subsystem of AGORA2 Ruthenibacterium lactatiformans 668, a genome-scale metabolic model of Ruthenibacterium lactatiformans 668, version 2.01. It holds 11 reactions and 9 genes.

1. glucuronate isomerase (D-glucuronate), EC 5.3.1.12
   D-glucuronate ⇌ D-Fructuronate  (cytosol)
   Genes: ASJ35_RS02250
   MetaNetX MNXR2849

2. Mannonate oxidoreductase, EC 1.1.1.57
   D-Mannonate + NAD+ ⇌ D-Fructuronate + H+ + NADH  (cytosol)
   Genes: ASJ35_RS13155
   MetaNetX MNXR3421

3. glucuronate isomerase (D-galacturonate), EC 5.3.1.12
   D-Galacturonate ⇌ D-Tagaturonate  (cytosol)
   Genes: ASJ35_RS02250
   MetaNetX MNXR84894

4. tagaturonate reductase, EC 1.1.1.58
   D-Altronate + NAD+ ⇌ H+ + NADH + D-Tagaturonate  (cytosol)
   Genes: ASJ35_RS05035
   MetaNetX MNXR4977

5. D-mannonate hydrolyase, EC 4.2.1.8
   D-Mannonate → 2-Dehydro-3-deoxy-D-gluconate + H2O  (cytosol)
   Genes: ASJ35_RS13150
   MetaNetX MNXR3617

6. 2-dehydro-3-deoxygluconokinase, EC 2.7.1.178, 2.7.1.45
   2-Dehydro-3-deoxy-D-gluconate + ATP → 2-Dehydro-3-deoxy-D-gluconate 6-phosphate + ADP + H+  (cytosol)
   Genes: ASJ35_RS09410 or ASJ35_RS03015

7. L-ribulose-phosphate 4-epimerase, EC 5.1.3.4
   L-Ribulose 5-phosphate ⇌ D-xylulose 5-phosphate(2-)  (cytosol)
   Genes: ASJ35_RS17170
   MetaNetX MNXR4588

8. Rhamnulokinase, EC 2.7.1.5
   ATP + L-xylulose ⇌ ADP + H+ + L-Xylulose 1-phosphate  (cytosol)
   Genes: ASJ35_RS13625
   MetaNetX MNXR73818

9. UDPglucoseNAD+ oxidoreductase, EC 1.1.1.22
   H2O + 2 NAD+ + UDPglucose ⇌ 3 H+ + 2 NADH + UDP-D-glucuronate  (cytosol)
   MetaNetX MNXR70030

10. 3-Dehydro-L-gulonate:NAD+ 2-oxidoreductase, EC 1.1.1.130
   3-dehydro-L-gulonate + NADP+ ⇌ (4R,5S)-4,5,6-trihydroxy-2,3-dioxohexanoate + H+ + NADPH  (cytosol)
   Genes: ASJ35_RS01585
   MetaNetX MNXR5409

11. 2,3 dioxo-L-gulonate reductase, EC 1.1.1.-
   (4R,5S)-4,5,6-trihydroxy-2,3-dioxohexanoate + H+ + NADH → 3-dehydro-L-gulonate + NAD+  (cytosol)
   Genes: ASJ35_RS01585
   MetaNetX MNXR1722

Genes: ASJ35_RS01585, ASJ35_RS09410, ASJ35_RS03015, ASJ35_RS02250, ASJ35_RS13155, ASJ35_RS13150, ASJ35_RS17170, ASJ35_RS13625, ASJ35_RS05035